Sec pathway in Olsenella uli DSM 7084

Genome GCF_000143845.1 (Actinomycetota); 6 of 9 orthologous groups present.

- SecA, Preprotein translocase subunit SecA (COG0653): OLSU_RS00760 (WP_013251029.1, 916 aa)
- SecE, Preprotein translocase subunit SecE (COG0690): OLSU_RS08120 (WP_013252476.1, 124 aa)
- SecY, Preprotein translocase subunit SecY (COG0201): OLSU_RS07940 (WP_013252439.1, 426 aa)
- Srp, Signal recognition particle GTPase Srp/Ffh (COG0541): OLSU_RS05245 (WP_013251908.1, 465 aa)
- FtsY, Signal recognition particle GTPase FtsY (COG0552): OLSU_RS05250 (WP_013251909.1, 301 aa)
- YidC, Membrane protein insertase Oxa1/YidC/SpoIIIJ (COG0706): OLSU_RS08955 (WP_013252622.1, 252 aa)
Not found in this genome: SecB (COG1952), SecG (COG1314), Oxa1 (COG1422)
